tyrosine degradation I

Organism: Capsella rubella
Source: Plant Reactome R-CRU-1119506

Inferred computationally, by protein orthology, from the curated rice pathway; names of forms and residue numbers follow that pathway's proteins.

Parent pathway: Amino acid catabolism

Steps, following the curated links (steps without a link are placed after those that make their inputs):

1. Tyrosine aminotransferase
Inputs: L-Tyr + 2OG
Outputs: L-Glu + HPP
Location: cytosol
Catalysed by: Carubv10026497m, L-tyrosine:2-oxoglutarate transaminase activity (EC 2.6.1.5)
Where:
  L-Tyr = L-tyrosine zwitterion
  2OG = 2-oxoglutarate(2-)
  L-Glu = L-glutamate(1-)
  HPP = 3-(4-hydroxyphenyl)pyruvate
Leads to: step 2

2. Conversion of HPP to HGTA
Inputs: HPP + O2
Outputs: CO2 + HGTA
Location: cytosol
Catalysed by: Carubv10009131m, 4-hydroxyphenylpyruvate dioxygenase activity (EC 1.13.11.27)
Where:
  HGTA = homogentisate
Leads to: step 3
Leads on, in another pathway, to: Conversion of HGTA to MPBQ (in Vitamin E biosynthesis)

3. Homogentisate 1,2-dioxygenase
Inputs: O2 + HGTA
Outputs: 4MAA
Location: cytosol
Catalysed by: Carubv10026329m, homogentisate 1,2-dioxygenase activity (EC 1.13.11.5)
Where:
  4MAA = 4-maleylacetoacetate
Leads to: step 4

4. Maleylacetoacetate isomerase
Inputs: 4MAA
Outputs: 4FAA
Location: cytosol
Catalysed by: Homologues of glutathione S-transferase / maleylacetoacetate isomerase, maleylacetoacetate isomerase activity (EC 5.2.1.2)
Where:
  4FAA = 4-fumarylacetoacetate(2-)
  Homologues of glutathione S-transferase / maleylacetoacetate isomerase = any of Carubv10019574m, Carubv10021353m
Leads to: step 5

5. Fumarylacetoacetase
Inputs: H2O + 4FAA
Outputs: fumarate + ACA
Location: mitochondrion
Catalysed by: fumarylacetoacetase, fumarylacetoacetase activity (EC 3.7.1.2)
Where:
  fumarate = fumaric acid
  ACA = acetoacetic acid
  fumarylacetoacetase = any of Homologues of fumarylacetoacetase, Carubv10009247m
  Homologues of fumarylacetoacetase = any of Carubv10014572m, Carubv10005686m

6. Tyrosine aminotransferase
Inputs: L-Tyr [plastid] + 2OG [plastid stroma]
Outputs: L-Glu [plastid stroma] + p-hydroxyphenylpyruvate [plastid]
Catalysed by: Carubv10023120m [plastid], L-tyrosine:2-oxoglutarate transaminase activity (EC 2.6.1.5)
Where:
  p-hydroxyphenylpyruvate = 4-hydroxyphenylpyruvic acid

Genes (9): Carubv10005686m, Carubv10009131m, Carubv10009247m, Carubv10014572m, Carubv10019574m, Carubv10021353m, Carubv10023120m, Carubv10026329m, Carubv10026497m